Pathway: Protein export - Bacteroides caccae
KEGG pathway bcac03060
Organism: Bacteroides caccae (Prokaryotes > Bacteria > Bacteroidota > Bacteroides)
Genes are placed on KEGG's reference pathway by orthology. The organism may not use every step.
Class: Genetic Information Processing > Folding, sorting and degradation

Genes
- CGC64_01700: preprotein translocase subunit SecY [K03076]
- secE (CGC64_01865): preprotein translocase subunit SecE [K03073]
- CGC64_08205: preprotein translocase subunit SecG [K03075]
- CGC64_02595: protein translocase subunit SecDF [K12257]
- yajC (CGC64_09060): preprotein translocase subunit YajC [K03210]
- CGC64_11925: membrane protein insertase YidC [K03217]
- secA (CGC64_08130): preprotein translocase subunit SecA [K03070; EC 7.4.2.8]
- CGC64_16270: signal recognition particle protein [K03106; EC 3.6.5.4]
- CGC64_13845: signal recognition particle-docking protein FtsY [K03110]
- CGC64_07025: twin-arginine translocase TatA/TatE family subunit [K03116]
- tatC (CGC64_07030): twin-arginine translocase subunit TatC [K03118]
- lepB (CGC64_00785): signal peptidase I [K03100; EC 3.4.21.89]
- lepB (CGC64_12385): signal peptidase I [K03100; EC 3.4.21.89]
- lepB (CGC64_04120): signal peptidase I [K03100; EC 3.4.21.89]
- lepB (CGC64_04125): signal peptidase I [K03100; EC 3.4.21.89]
- CGC64_13340: lipoprotein signal peptidase [K03101; EC 3.4.23.36]
